LPS core biosynthesis in Marivita hallyeonensis

Class: Bacterial outer membrane biogenesis. Proteins placed by automatic annotation (unreviewed entries).

Member: lipid IVA 3-deoxy-D-manno-octulosonic acid transferase (EC 2.4.99.12). Genes: SAMN05443551_0413 (A0A1M5M743), SAMN05443551_3362 (A0A1M5WB24)
  lipid IVA (E. coli) + CMP-3-deoxy-beta-D-manno-octulosonate = alpha-Kdo-(2->6)-lipid IVA (E. coli) + CMP + H(+) [RHEA:28066]
